Bacterial cellulose biosynthesis in Rhizobium album

Class: Glycan metabolism. Proteins placed by automatic annotation (unreviewed entries).

Member: cellulose synthase (UDP-forming) (EC 2.4.1.12). Genes: bcsA (DEM27_01285, A0A2U2DYV5)
  [(1->4)-beta-D-glucosyl](n) + UDP-alpha-D-glucose = [(1->4)-beta-D-glucosyl](n+1) + UDP + H(+) [RHEA:19929]
Other members. Genes: DEM27_01290 (A0A2U2DX07)
